DTTP biosynthesis in Laticauda laticaudata

Class: Pyrimidine metabolism. Proteins placed by automatic annotation (unreviewed entries).

Member: thymidylate synthase (EC 2.1.1.45). Genes: TYMS (A0A8C5R9T8)
  dUMP + (6R)-5,10-methylene-5,6,7,8-tetrahydrofolate = 7,8-dihydrofolate + dTMP [RHEA:12104]
